Valine, leucine and isoleucine degradation - Ornithinimicrobium pulveris Y1847
KEGG pathway opu00280
Organism: Ornithinimicrobium pulveris Y1847
Derived from the reference map by orthology, which does not show that the pathway is active here.
Only part of this genome's gene assignments is listed here.
Class: Metabolism > Amino acid metabolism

Reactions:
  4-Methyl-2-oxopentanoate + Thiamin diphosphate => 3-Methyl-1-hydroxybutyl-ThPP. 4-Methyl-2-oxopentanoate + Thiamin diphosphate <=> 3-Methyl-1-hydroxybutyl-ThPP + CO2 (R07601, EC 1.2.4.4). Catalysed by 2-oxoisovalerate dehydrogenase E1 component subunit alpha: pdhA (ACQBAT_13805), pdhA (ACQBAT_14140).
  3-Methyl-1-hydroxybutyl-ThPP + Enzyme N6-(lipoyl)lysine <=> [Dihydrolipoyllysine-residue (2-methylpropanoyl)transferase] S-(3-methylbutanoyl)dihydrolipoyllysine + Thiamin diphosphate (R07602, EC 1.2.4.4). Catalysed by 2-oxoisovalerate dehydrogenase E1 component subunit alpha: pdhA.
  Enzyme N6-(dihydrolipoyl)lysine => Enzyme N6-(lipoyl)lysine. Enzyme N6-(dihydrolipoyl)lysine + NAD+ <=> Enzyme N6-(lipoyl)lysine + NADH + H+ (R07618, EC 1.8.1.4). Catalysed by dihydrolipoyl dehydrogenase: lpdA (ACQBAT_05725), lpdA (ACQBAT_13275).
  (R)-Methylmalonyl-CoA <=> Succinyl-CoA (R00833, EC 5.4.99.2). Catalysed by methylmalonyl-CoA mutase: scpA (ACQBAT_14475).
  3-Methyl-2-oxobutanoic acid + Thiamin diphosphate => 2-Methyl-1-hydroxypropyl-ThPP. 3-Methyl-2-oxobutanoic acid + Thiamin diphosphate <=> 2-Methyl-1-hydroxypropyl-ThPP + CO2 (R07599, EC 1.2.4.4). Catalysed by 2-oxoisovalerate dehydrogenase E1 component subunit alpha: pdhA.
  2-Methyl-1-hydroxypropyl-ThPP + Enzyme N6-(lipoyl)lysine <=> [Dihydrolipoyllysine-residue (2-methylpropanoyl)transferase] S-(2-methylpropanoyl)dihydrolipoyllysine + Thiamin diphosphate (R07600, EC 1.2.4.4). Catalysed by 2-oxoisovalerate dehydrogenase E1 component subunit alpha: pdhA.
  (S)-3-Methyl-2-oxopentanoic acid + Thiamin diphosphate => 2-Methyl-1-hydroxybutyl-ThPP. (S)-3-Methyl-2-oxopentanoic acid + Thiamin diphosphate <=> 2-Methyl-1-hydroxybutyl-ThPP + CO2 (R07603, EC 1.2.4.4). Catalysed by 2-oxoisovalerate dehydrogenase E1 component subunit alpha: pdhA.
  Enzyme N6-(lipoyl)lysine + 2-Methyl-1-hydroxybutyl-ThPP => [Dihydrolipoyllysine-residue (2-methylpropanoyl)transferase] S-(2-methylbutanoyl)dihydrolipoyllysine + Thiamin diphosphate. 2-Methyl-1-hydroxybutyl-ThPP + Enzyme N6-(lipoyl)lysine <=> [Dihydrolipoyllysine-residue (2-methylpropanoyl)transferase] S-(2-methylbutanoyl)dihydrolipoyllysine + Thiamin diphosphate (R07604, EC 1.2.4.4). Catalysed by 2-oxoisovalerate dehydrogenase E1 component subunit alpha: pdhA.
